1,6-anhydro-N-acetylmuramate degradation in Mangrovibacter phragmitis

Class: Amino-sugar metabolism. Proteins placed by automatic annotation (unreviewed entries).

Member: anhydro-N-acetylmuramic acid kinase (EC 2.7.1.170). Genes: anmK (A9B99_17985, A0A1B7L6M4)
  1,6-anhydro-N-acetyl-beta-muramate + ATP + H2O = N-acetyl-D-muramate 6-phosphate + ADP + H(+) [RHEA:24952]
Member: N-acetylmuramic acid 6-phosphate etherase (EC 4.2.1.126). Genes: murQ (A9B99_19115, A0A1B7L6N9)
  N-acetyl-D-muramate 6-phosphate + H2O = N-acetyl-D-glucosamine 6-phosphate + (R)-lactate [RHEA:26410]
